Organism: Sphingobacterium detergens. Proteins placed by automatic annotation (unreviewed entries).

Sub-pathway: XMP from IMP
Step 1 of 1: IMP dehydrogenase (EC 1.1.1.205). Genes: guaB (DFQ12_5369, A0A420ADC5)
  IMP + NAD(+) + H2O = XMP + NADH + H(+) [RHEA:11708]

Pathway: XMP biosynthesis via de novo pathway (purine metabolism) in Sphingobacterium detergens.
